Pathway: Valine, leucine and isoleucine biosynthesis - Roseibium porphyridii
KEGG pathway rpop00290
Organism: Roseibium porphyridii (Prokaryotes > Bacteria > Alphaproteobacteria > Roseibium)
The steps and any description are KEGG's general ones. This genome's genes are matched to them by orthology.
Class: Metabolism > Amino acid metabolism

Valine/isoleucine biosynthesis, pyruvate => valine / 2-oxobutanoate => isoleucine (module M00019, complete in this genome)
1) Pyruvate => (S)-2-Acetolactate. (S)-2-Acetolactate + CO2 <=> 2 Pyruvate (R00226, EC 2.2.1.6). Catalysed by acetolactate synthase I/II/III large subunit: K1718_07990, K1718_10345, K1718_11505, K1718_23310, K1718_25955; acetolactate synthase I/III small subunit: ilvN (K1718_10340).
2) (S)-2-Acetolactate <=> 3-Hydroxy-3-methyl-2-oxobutanoic acid (R05071, EC 1.1.1.86). Catalysed by ketol-acid reductoisomerase: ilvC (K1718_10205).
3) 3-Hydroxy-3-methyl-2-oxobutanoic acid <=> (R)-2,3-Dihydroxy-3-methylbutanoate. (R)-2,3-Dihydroxy-3-methylbutanoate + NADP+ <=> 3-Hydroxy-3-methyl-2-oxobutanoic acid + NADPH + H+ (R04440, EC 1.1.1.86). Catalysed by ketol-acid reductoisomerase: ilvC.
Alternative to steps 2-3: (S)-2-Acetolactate => (R)-2,3-Dihydroxy-3-methylbutanoate. (R)-2,3-Dihydroxy-3-methylbutanoate + NADP+ <=> (S)-2-Acetolactate + NADPH + H+ (R04439, EC 1.1.1.86). Catalysed by ketol-acid reductoisomerase: ilvC.
4) (R)-2,3-Dihydroxy-3-methylbutanoate => 3-Methyl-2-oxobutanoic acid. (R)-2,3-Dihydroxy-3-methylbutanoate <=> 3-Methyl-2-oxobutanoic acid + H2O (R04441, EC 4.2.1.9). Catalysed by dihydroxy-acid dehydratase: ilvD (K1718_17455), K1718_25950.
5) 3-Methyl-2-oxobutanoic acid => L-Valine. L-Valine + 2-Oxoglutarate <=> 3-Methyl-2-oxobutanoic acid + L-Glutamate (R01214, EC 2.6.1.42). Catalysed by branched-chain amino acid aminotransferase: K1718_08725, K1718_12375.
6) New starting compound: 2-Oxobutanoate => (S)-2-Aceto-2-hydroxybutanoate. Pyruvate + 2-Oxobutanoate <=> (S)-2-Aceto-2-hydroxybutanoate + CO2 (R08648, EC 2.2.1.6). Catalysed by acetolactate synthase I/II/III large subunit: K1718_07990, K1718_10345, K1718_11505, K1718_23310, K1718_25955; acetolactate synthase I/III small subunit: ilvN.
7) (S)-2-Aceto-2-hydroxybutanoate <=> (R)-3-Hydroxy-3-methyl-2-oxopentanoate (R05069, EC 1.1.1.86). Catalysed by ketol-acid reductoisomerase: ilvC.
8) (R)-3-Hydroxy-3-methyl-2-oxopentanoate <=> (R)-2,3-Dihydroxy-3-methylpentanoate. (R)-2,3-Dihydroxy-3-methylpentanoate + NADP+ <=> (R)-3-Hydroxy-3-methyl-2-oxopentanoate + NADPH + H+ (R05068, EC 1.1.1.86). Catalysed by ketol-acid reductoisomerase: ilvC.
9) (R)-2,3-Dihydroxy-3-methylpentanoate => (S)-3-Methyl-2-oxopentanoic acid. (R)-2,3-Dihydroxy-3-methylpentanoate <=> (S)-3-Methyl-2-oxopentanoic acid + H2O (R05070, EC 4.2.1.9). Catalysed by dihydroxy-acid dehydratase: ilvD, K1718_25950.
10) (S)-3-Methyl-2-oxopentanoic acid => L-Isoleucine. L-Isoleucine + 2-Oxoglutarate <=> (S)-3-Methyl-2-oxopentanoic acid + L-Glutamate (R02199, EC 2.6.1.42). Catalysed by branched-chain amino acid aminotransferase: K1718_08725, K1718_12375.

Leucine biosynthesis, 2-oxoisovalerate => 2-oxoisocaproate (module M00432, complete in this genome)
1) 3-Methyl-2-oxobutanoic acid + Acetyl-CoA => alpha-Isopropylmalate. alpha-Isopropylmalate + CoA <=> Acetyl-CoA + 3-Methyl-2-oxobutanoic acid + H2O (R01213, EC 2.3.3.13). Catalysed by 2-isopropylmalate synthase: K1718_10105, cimA (K1718_18150).
2) alpha-Isopropylmalate <=> (2R,3S)-3-Isopropylmalate. alpha-Isopropylmalate <=> 2-Isopropylmaleate + H2O (R03968, EC 4.2.1.33). Catalysed by 3-isopropylmalate/(R)-2-methylmalate dehydratase large subunit: leuC (K1718_02390), leuC (K1718_16180); 3-isopropylmalate/(R)-2-methylmalate dehydratase small subunit: leuD (K1718_02845), leuD (K1718_16185). Then: (2R,3S)-3-Isopropylmalate <=> 2-Isopropylmaleate + H2O (R04001, EC 4.2.1.33). Catalysed by 3-isopropylmalate/(R)-2-methylmalate dehydratase large subunit: leuC; 3-isopropylmalate/(R)-2-methylmalate dehydratase small subunit: leuD.
3) (2R,3S)-3-Isopropylmalate => 4-Methyl-2-oxopentanoate. (2R,3S)-3-Isopropylmalate + NAD+ <=> (2S)-2-Isopropyl-3-oxosuccinate + NADH + H+ (R04426, EC 1.1.1.85). Catalysed by 3-isopropylmalate dehydrogenase: leuB (K1718_03980), K1718_07305, K1718_20770. Then: 4-Methyl-2-oxopentanoate + CO2 <=> (2S)-2-Isopropyl-3-oxosuccinate (R01652). Non-enzymatic.

Isoleucine biosynthesis, pyruvate => 2-oxobutanoate (module M00535, partly present)
1) Pyruvate => (R)-2-Methylmalate. Reaction R07399. No gene is listed for this step.
2) (R)-2-Methylmalate => 2-Methylmaleate. (R)-2-Methylmalate <=> 2-Methylmaleate + H2O (R03896, EC 4.2.1.35). Catalysed by 3-isopropylmalate/(R)-2-methylmalate dehydratase large subunit: leuC; 3-isopropylmalate/(R)-2-methylmalate dehydratase small subunit: leuD.
3) 2-Methylmaleate => D-erythro-3-Methylmalate. 2-Methylmaleate + H2O <=> D-erythro-3-Methylmalate (R03898, EC 4.2.1.35). Catalysed by 3-isopropylmalate/(R)-2-methylmalate dehydratase large subunit: leuC; 3-isopropylmalate/(R)-2-methylmalate dehydratase small subunit: leuD.
4) D-erythro-3-Methylmalate => 2-Oxobutanoate. 2-Oxobutanoate + CO2 + NADH + H+ <=> D-erythro-3-Methylmalate + NAD+ (R00994, EC 1.1.1.85). Catalysed by 3-isopropylmalate dehydrogenase: leuB, K1718_07305, K1718_20770.

Further reactions
L-Threonine => 2-Oxobutanoate. L-Threonine <=> 2-Oxobutanoate + Ammonia (R00996, EC 4.3.1.19). Catalysed by threonine dehydratase: K1718_10865, K1718_18810, K1718_23215.
3-Methyl-2-oxobutanoic acid => L-Valine. L-Valine + H2O + NAD+ <=> 3-Methyl-2-oxobutanoic acid + Ammonia + NADH + H+ (R01434, EC 1.4.1.9). Catalysed by leucine dehydrogenase: K1718_04690.
(S)-3-Methyl-2-oxopentanoic acid => L-Isoleucine. L-Isoleucine + NAD+ + H2O <=> (S)-3-Methyl-2-oxopentanoic acid + Ammonia + NADH + H+ (R02196, EC 1.4.1.9). Catalysed by leucine dehydrogenase: K1718_04690.
L-Leucine <=> 4-Methyl-2-oxopentanoate. L-Leucine + H2O + NAD+ <=> 4-Methyl-2-oxopentanoate + Ammonia + NADH + H+ (R01088, EC 1.4.1.9). Catalysed by leucine dehydrogenase: K1718_04690.
L-Leucine <=> 4-Methyl-2-oxopentanoate. L-Leucine + 2-Oxoglutarate <=> 4-Methyl-2-oxopentanoate + L-Glutamate (R01090, EC 2.6.1.42). Catalysed by branched-chain amino acid aminotransferase: K1718_08725, K1718_12375.

Modules complete in this genome
Valine/isoleucine biosynthesis, pyruvate => valine / 2-oxobutanoate => isoleucine (M00019)
Isoleucine biosynthesis, threonine => 2-oxobutanoate => isoleucine (M00570)
Leucine biosynthesis, 2-oxoisovalerate => 2-oxoisocaproate (M00432)
